# Cell cycle organisation > mitosis and meiosis > meiotic recombination > meiotic crossover > class I interference-sensitive crossover pathway > MSH4-MSH5 Holliday junction stabilizing heterodimer > component MSH5

Organism: Glycine max
Source: MapMan bin assignment (PLAZA 5.0)

Genes assigned to this bin (2):
- LOC100794332 (DNA mismatch repair protein MSH5)
- Glyma.02G292202

Identifier: 13.3.5.5.1.2.2
Parent bin: Cell cycle organisation > mitosis and meiosis > meiotic recombination > meiotic crossover > class I interference-sensitive crossover pathway > MSH4-MSH5 Holliday junction stabilizing heterodimer
